Organism: [Bacteroides] pectinophilus ATCC 43243. Proteins placed by automatic annotation (unreviewed entries).

Sub-pathway: AMP from IMP
Step 1 of 2: adenylosuccinate synthase (EC 6.3.4.4). Genes: purA (BACPEC_01946, B7AS91), purA (BACPEC_02768, B7AVM0)
  IMP + L-aspartate + GTP = N(6)-(1,2-dicarboxyethyl)-AMP + GDP + phosphate + 2 H(+) [RHEA:15753]
Step 2 of 2: adenylosuccinate lyase (EC 4.3.2.2). Genes: BACPEC_00831 (B7AQ75)
  (2S)-2-[5-amino-1-(5-phospho-beta-D-ribosyl)imidazole-4-carboxamido]succinate = 5-amino-1-(5-phospho-beta-D-ribosyl)imidazole-4-carboxamide + fumarate [RHEA:23920]
  N(6)-(1,2-dicarboxyethyl)-AMP = fumarate + AMP [RHEA:16853]

Pathway: AMP biosynthesis via de novo pathway (purine metabolism) in [Bacteroides] pectinophilus ATCC 43243.
